One subsystem of AGORA2 Citrobacter amalonaticus YG6, a genome-scale metabolic model of Citrobacter amalonaticus YG6, version 2.01: 3 reactions and 5 genes.

- NAD+ + Prephenate => 3-(4-hydroxyphenyl)pyruvate + CO2 + NADH in the cytosol. prephenate dehydrogenase (EC 1.3.1.12), encoded by Citrobacter_amalonaticus_YG6__.RAST.CDS.3047.
- 2-Oxoglutarate + L-tyrosine <=> 3-(4-hydroxyphenyl)pyruvate + L-glutamate in the cytosol. Tyrosine Transaminase (EC 2.6.1.1, 2.6.1.5, 2.6.1.57, 2.6.1.9), encoded by (Citrobacter_amalonaticus_YG6__.RAST.CDS.2331 or Citrobacter_amalonaticus_YG6__.RAST.CDS.1863) or Citrobacter_amalonaticus_YG6__.RAST.CDS.4771 or (Citrobacter_amalonaticus_YG6__.RAST.CDS.4541 and unknown gene).
- NADP+ + Prephenate => 3-(4-hydroxyphenyl)pyruvate + CO2 + NADPH in the cytosol. PrephenateNADP+ oxidoreductase(decarboxylating) (EC 1.3.1.13), encoded by Citrobacter_amalonaticus_YG6__.RAST.CDS.3047.

Genes: Citrobacter_amalonaticus_YG6__.RAST.CDS.3047, Citrobacter_amalonaticus_YG6__.RAST.CDS.2331, Citrobacter_amalonaticus_YG6__.RAST.CDS.1863, Citrobacter_amalonaticus_YG6__.RAST.CDS.4771, Citrobacter_amalonaticus_YG6__.RAST.CDS.4541

Subsystem: Tyrosine metabolism